MapMan bin: Nucleotide metabolism > pyrimidines > de novo biosynthesis > UMP synthase
Species: Ceratophyllum demersum
Database: MapMan bin assignment (PLAZA 5.0)
Identifier: 6.2.1.5
Parent bin: Nucleotide metabolism > pyrimidines > de novo biosynthesis

Genes assigned to this bin (2):
- CDE08G1532
- CDE09G0923
